Organism: Bos taurus

Inferred computationally, by protein orthology, from the curated human pathway; names of forms and residue numbers follow that pathway's proteins.

Steps, following the curated links (steps without a link are placed after those that make their inputs):

Reaction 1: Liganded Gz-activating GPCRs bind inactive heterotrimeric G-protein Gz
Inputs: Heterotrimeric G-protein Gz (inactive) + ADRA2A,B,C:ADR,NAd
Outputs: Ligand:GPCR complexes that activate Gz:Heterotrimeric G-protein Gz (inactive)
Location: plasma membrane
Where:
  Heterotrimeric G-protein Gz (inactive) = complex of G-protein beta-gamma complex, G-protein alpha (z):GDP
  G-protein beta-gamma complex = complex of GNB, G-protein gamma subunit
  GNB = any of GNB1, GNB2, GNB3, GNB4, GNB5
  G-protein gamma subunit = any of GNG2, GNG3, GNG4, GNG5, GNG7, GNG8, GNGT2, GNG10, GNG11, GNG12, GNG13, GNGT1
  G-protein alpha (z):GDP = complex of GNAZ, GDP
  ADRA2A,B,C:ADR,NAd = complex of ADRA2A,B,C, ADR, NAd
  ADRA2A,B,C = any of ADRA2A, ADRA2B, ADRA2C
  ADR, NAd = any of ADR, NAd
  ADR = (R)-adrenaline(1+)
  NAd = (R)-noradrenaline(1+)
  Ligand:GPCR complexes that activate Gz:Heterotrimeric G-protein Gz (inactive) = complex of Heterotrimeric G-protein Gz (inactive), ADRA2A,B,C:ADR,NAd
References, PMID: 10954748, 11313909
Follows, from another pathway: ADRA2A,B,C bind ADR,NAd
Leads to: step 2

Reaction 2: Liganded Gz-activating GPCR acts as a GEF for Gz
Inputs: GTP [cytosol] + Ligand:GPCR complexes that activate Gz:Heterotrimeric G-protein Gz (inactive) [plasma membrane]
Outputs: ADRA2A-C:Catecholamine:Heterotrimeric G-protein Gz (active) [plasma membrane] + GDP [cytosol]
Catalysed by: Ligand:GPCR complexes that activate Gz:Heterotrimeric G-protein Gz (inactive) [plasma membrane], guanyl-nucleotide exchange factor activity
Where:
  ADRA2A-C:Catecholamine:Heterotrimeric G-protein Gz (active) = complex of ADRA2A,B,C:ADR,NAd, Heterotrimeric G-protein Gz (active)
  Heterotrimeric G-protein Gz (active) = complex of G-protein beta-gamma complex, G-protein alpha (z):GTP
  G-protein alpha (z):GTP = complex of GTP, GNAZ
References, PMID: 10559191, 8973305, 3086311, 10969064, 11313909, 9032437, 3113327, 10471929, 24302560, 11024022, 18434541, 12860983, 15096500
Leads to: step 3

Reaction 3: The Ligand:GPCR:Gz complex dissociates
Inputs: ADRA2A-C:Catecholamine:Heterotrimeric G-protein Gz (active) [plasma membrane]
Outputs: ADRA2A,B,C [plasma membrane] + G-protein beta-gamma complex [plasma membrane] + ADR, NAd [extracellular region] + G-protein alpha (z):GTP [plasma membrane]
References, PMID: 18577758, 8736705
Leads to: step 8, step 4
Leads on, in another pathway, to: Gbeta:gamma recruits PI3K gamma; Gbeta:gamma activation of PLC beta; PAK1:ARHGEF6 complex binds G-protein beta-gamma complex; G beta-gamma complex and PIP3 recruit BTK to membrane

Reaction 4: Active G alpha (z) binds RGS proteins
Inputs: RGS16,17,20 + G-protein alpha (z):GTP
Outputs: G alpha (z):GTP:RGS16,17,20
Location: plasma membrane
Where:
  RGS16,17,20 = any of RGS17, RGS20, RGS16
  G alpha (z):GTP:RGS16,17,20 = complex of RGS16,17,20, G-protein alpha (z):GTP
References, PMID: 18434541, 12120503, 28502923
Leads to: step 5

Reaction 5: G alpha (z) in G alpha (z):RGS complex is inactivated
Inputs: G alpha (z):GTP:RGS16,17,20 [plasma membrane]
Outputs: Pi [cytosol] + G alpha (z):GDP:RGS16,17,20 [plasma membrane]
Catalysed by: G alpha (z):GTP:RGS16,17,20 [plasma membrane], GTPase activity (active unit: RGS16,17,20) (EC 3.6.5.-)
Where:
  G alpha (z):GDP:RGS16,17,20 = complex of 2 GDP, RGS16,17,20, GNAZ
References, PMID: 18434541, 12120503, 28502923
Leads to: step 6

Reaction 6: G alpha (z):RGS complex dissociates to give inactive G alpha (z)
Inputs: G alpha (z):GDP:RGS16,17,20
Outputs: RGS16,17,20 + G-protein alpha (z):GDP
Location: plasma membrane
References, PMID: 18434541, 12120503, 28502923

Reaction 7: Inactive G alpha (z) reassociates with G beta:gamma
Inputs: G-protein beta-gamma complex + G-protein alpha (z):GDP
Outputs: Heterotrimeric G-protein Gz (inactive)
Location: plasma membrane
References, PMID: 15951850, 16923326
Follows, from another pathway: PDCL promotes formation of G-beta:G-gamma heterodimers

Reaction 8: G alpha (z) inhibits adenylate cyclase
Inputs: Adenylate cyclase (Mg2+ cofactor) + G-protein alpha (z):GTP
Outputs: G-protein alpha (z):GTP:Adenylate cyclase
Location: plasma membrane
Where:
  Adenylate cyclase (Mg2+ cofactor) = complex of 2 Mg2+, Adenylate cyclase
  Adenylate cyclase = any of ADCY2, ADCY3, ADCY4, ADCY6, A0A3Q1LUT3, ADCY9, ADCY1, ADCY5, ADCY8
  G-protein alpha (z):GTP:Adenylate cyclase = complex of Adenylate cyclase (Mg2+ cofactor), G-protein alpha (z):GTP
References, PMID: 7595566, 1347957, 8327893
Follows, from another pathway: Liganded Gi-activating GPCR acts as a GEF for Gi

Genes (33): A0A3Q1LUT3, ADCY1, ADCY2, ADCY3, ADCY4, ADCY5, ADCY6, ADCY8, ADCY9, ADRA2A, ADRA2B, ADRA2C, GNAZ, GNB1, GNB2, GNB3, GNB4, GNB5, GNG10, GNG11, GNG12, GNG13, GNG2, GNG3, GNG4, GNG5, GNG7, GNG8, GNGT1, GNGT2, RGS16, RGS17, RGS20

Pathway: G alpha (z) signalling events
Reactome R-BTA-418597

Parent pathway: GPCR downstream signalling

References, PMID: 1908722, 9032437, 10954748, 1347957, 18434541, 11313909, 2491850